A KEGG organism pathway
Organism: Methylovorus sp. MP688 (Prokaryotes > Bacteria > Betaproteobacteria > Methylovorus)
The steps and any description are KEGG's general ones. This genome's genes are matched to them by orthology.

Reactions
* UDP-glucose <=> UDP-glucuronate. UDP-glucose + H2O + 2 NAD+ <=> UDP-glucuronate + 2 NADH + 2 H+ (R00286, EC 1.1.1.22). Catalysed by UDPglucose 6-dehydrogenase: ugd (MPQ_1725).
* D-Glucose 1-phosphate => UDP-glucose. UTP + D-Glucose 1-phosphate <=> Diphosphate + UDP-glucose (R00289, EC 2.7.7.9). Catalysed by UTP--glucose-1-phosphate uridylyltransferase: galU (MPQ_1824).
* D-Xylose => D-Xylonolactone. D-Xylose + NAD+ <=> D-Xylonolactone + NADH + H+ (R01429, EC 1.1.1.121, 1.1.1.175). Catalysed by D-xylose 1-dehydrogenase (NADP+, D-xylono-1,5-lactone-forming): mviM (MPQ_0833).
* D-Xylose => D-Xylonolactone. D-Xylose + NADP+ <=> D-Xylonolactone + NADPH + H+ (R01430, EC 1.1.1.179). Catalysed by D-xylose 1-dehydrogenase (NADP+, D-xylono-1,5-lactone-forming): mviM.
* D-Ribulose 5-phosphate <=> D-Xylulose 5-phosphate (R01529, EC 5.1.3.1). Catalysed by ribulose-phosphate 3-epimerase: rpe (MPQ_2463).
* D-Ribulose 1-phosphate <=> Glycerone phosphate + Glycolaldehyde (R12696, EC 4.1.2.17). Catalysed by L-fuculose-phosphate aldolase: MPQ_0893.
* L-Ribulose 5-phosphate <=> D-Xylulose 5-phosphate (R05850, EC 5.1.3.4). Catalysed by L-ribulose-5-phosphate 4-epimerase: araD (MPQ_0118).

This pathway is Pentose and glucuronate interconversions - Methylovorus sp. MP688.
KEGG pathway mep00040
Class: Metabolism > Carbohydrate metabolism
